One subsystem of EMBL GEMs Glycomyces sambucus CGMCC 4 3147, a genome-scale metabolic model of Glycomyces sambucus CGMCC 4 3147: 5 reactions and 1 gene.
The model file names no subsystems; reactions are grouped by the subsystem or pathway that their identifiers have in BiGG, VMH, KEGG or MetaCyc, so a group may be only a fragment of its pathway.

- H2O + 3'-AMP => Adenosine + Phosphate in the cytosol. 3  nucleotidase  3  AMP (EC 3.1.3.6), encoded by WP_091042911.1.
- H2O + 3'-UMP => Phosphate + Uridine in the cytosol. 3  nucleotidase  3  UMP (EC 3.1.3.6), encoded by WP_091042911.1.
- H2O + 3'-cmp => Cytidine + Phosphate in the cytosol. 3  nucleotidase  3  cMP (EC 3.1.3.6), encoded by WP_091042911.1.
- H2O + 3'-GMP => Guanosine + Phosphate in the cytosol. 3  nucleotidase  guanosine 3  phosphate (EC 3.1.3.6), encoded by WP_091042911.1.
- 2 H2O + O2 + Urate => Allantoin + CO2 + Hydrogen peroxide in the cytosol. Uricase (EC 1.7.3.3), no gene assigned.

Subsystem: Nucleotides and nucleic acids